L-proline degradation into L-glutamate in Umboniibacter marinipuniceus

Class: Amino-acid degradation. Proteins placed by automatic annotation (unreviewed entries).

Sub-pathway: L-glutamate from L-proline
Step 2 of 2: L-glutamate gamma-semialdehyde dehydrogenase (EC 1.2.1.88); proline dehydrogenase (EC 1.5.5.2). Genes: DFR27_0894 (A0A3M0A8C9)
  L-glutamate 5-semialdehyde + NAD(+) + H2O = L-glutamate + NADH + 2 H(+) [RHEA:30235]
  L-proline + a quinone = (S)-1-pyrroline-5-carboxylate + a quinol + H(+) [RHEA:23784]
